EMBL GEMs Polaribacter dokdonensis DSW 5: Threonine and Lysine Metabolism
Organism: Polaribacter dokdonensis DSW 5
13 reactions and 14 genes.
The model file names no subsystems; reactions are grouped by the subsystem or pathway that their identifiers have in BiGG, VMH, KEGG or MetaCyc, so a group may be only a fragment of its pathway.

1. Aspartate kinase (ASPK), EC 2.7.2.4
   L-Aspartate + ATP ⇌ 4-Phospho-L-aspartate + ADP  (cytosol)
   Genes: WP_053973553.1 or WP_053974002.1

2. Aspartate-semialdehyde dehydrogenase (ASAD), EC 1.2.1.11
   L-Aspartate 4-semialdehyde + NADP+ + Phosphate ⇌ 4-Phospho-L-aspartate + H+ + NADPH  (cytosol)
   Genes: WP_053973516.1

3. L-allo-threonine dehydrogenase (ATHRDHr), EC 1.1.1.381
   L-Allo-threonine + NADP+ ⇌ L-2-Amino-3-oxobutanoate + H+ + NADPH  (cytosol)
   Genes: WP_053973889.1

4. Homoserine dehydrogenase (NADPH) (HSDy), EC 1.1.1.3
   L-Homoserine + NADP+ ⇌ L-Aspartate 4-semialdehyde + H+ + NADPH  (cytosol)
   Genes: WP_053973553.1

5. Dihydrodipicolinate synthase (DHDPS)
   L-Aspartate 4-semialdehyde + Pyruvate → 2,3-Dihydrodipicolinate + H+ + 2 H2O  (cytosol)
   Genes: WP_053973010.1

6. Dihydrodipicolinate reductase (NADPH) (DHDPRy), EC 1.3.1.26
   2,3-Dihydrodipicolinate + H+ + NADPH → NADP+ + 2,3,4,5-Tetrahydrodipicolinate  (cytosol)
   Genes: WP_053972806.1

7. Tetrahydrodipicolinate succinylase (THDPS), EC 2.3.1.117
   H2O + Succinyl-CoA + 2,3,4,5-Tetrahydrodipicolinate → CoA + N-Succinyl-2-L-amino-6-oxoheptanedioate  (cytosol)
   Genes: WP_053975093.1 or WP_074613584.1

8. Succinyldiaminopimelate transaminase (SDPTA), EC 2.6.1.17
   2-Oxoglutarate + N-Succinyl-LL-2,6-diaminoheptanedioate ⇌ L-Glutamate + N-Succinyl-2-L-amino-6-oxoheptanedioate  (cytosol)
   Genes: WP_053974289.1 or WP_053974697.1

9. Homoserine kinase (HSK), EC 2.7.1.39
   ATP + L-Homoserine → ADP + H+ + O-Phospho-L-homoserine  (cytosol)

10. Threonine synthase (THRS), EC 4.2.3.1
   H2O + O-Phospho-L-homoserine → Phosphate + L-Threonine  (cytosol)
   Genes: WP_053973555.1

11. Succinyl-diaminopimelate desuccinylase (SDPDS), EC 3.5.1.18
   H2O + N-Succinyl-LL-2,6-diaminoheptanedioate → LL-2,6-Diaminoheptanedioate + Succinate  (cytosol)
   Genes: WP_053975360.1

12. Diaminopimelate epimerase (DAPE), EC 5.1.1.7
   LL-2,6-Diaminoheptanedioate ⇌ Meso-2,6-Diaminoheptanedioate  (cytosol)
   Genes: WP_053972975.1

13. Diaminopimelate decarboxylase (DAPDC), EC 4.1.1.20
   Meso-2,6-Diaminoheptanedioate + H+ → CO2 + L-Lysine  (cytosol)
   Genes: WP_053974628.1

Genes: WP_053973516.1, WP_053973553.1, WP_053974002.1, WP_053973889.1, WP_053974628.1, WP_053972975.1, WP_053972806.1, WP_053973010.1, WP_053975360.1, WP_053974289.1, WP_053974697.1, WP_053975093.1, WP_074613584.1, WP_053973555.1